7,8-dihydroneopterin triphosphate biosynthesis in Nannocystis exedens

Class: Cofactor biosynthesis. Proteins placed by automatic annotation (unreviewed entries).

Sub-pathway: 7,8-dihydroneopterin triphosphate from GTP
Step 1 of 1: GTP cyclohydrolase I (EC 3.5.4.16). Genes: SAMN02745121_04251 (A0A1I2AGD1), folE (SAMN02745121_06203, A0A1I2EQX4)
  GTP + H2O = 7,8-dihydroneopterin 3'-triphosphate + formate + H(+) [RHEA:17473]
